One subsystem of EMBL GEMs Thermobrachium celere DSM 8682, a genome-scale metabolic model of Thermobrachium celere DSM 8682: 3 reactions and 5 genes.
The model file names no subsystems; reactions are grouped by the subsystem or pathway that their identifiers have in BiGG, VMH, KEGG or MetaCyc, so a group may be only a fragment of its pathway.

1. Beta-glucosidase, EC 3.2.1.74
   H2O + Cellobiose -> 2 D-Glucose  (cytosol)
   Genes: WP_018660640.1 or WP_084739244.1

2. Alpha glucosidase, EC 3.2.1.20
   H2O + Maltose -> 2 D-Glucose  (cytosol)
   Genes: WP_018663298.1 or WP_018666461.1

3. Maltose phosphorylase, EC 2.4.1.8
   Maltose + Phosphate -> D-Glucose + Beta D Glucose 1 phosphate  (cytosol)
   Genes: WP_040683988.1

Subsystem: Starch and sucrose metabolism